One subsystem of EMBL GEMs Nocardia niwae NBRC 108934 DSM 45340, a genome-scale metabolic model of Nocardia niwae NBRC 108934 DSM 45340: 20 reactions and 12 genes.
The model file names no subsystems; reactions are grouped by the subsystem or pathway that their identifiers have in BiGG, VMH, KEGG or MetaCyc, so a group may be only a fragment of its pathway.

1. Palmitoyl CoA desaturase  n C160CoA   n C161CoA, EC 1.14.19.1
   H+ + Nicotinamide adenine dinucleotide phosphate - reduced + O2 + Palmitoyl-CoA (n-C16:0CoA) -> 2 H2O + Hexadecenoyl-CoA (n-C16:1CoA) + Nicotinamide adenine dinucleotide phosphate  (cytosol)
   Genes: WP_063022117.1

2. Stearoyl CoA desaturase  n C180CoA   n C181CoA, EC 1.14.19.1
   H+ + Nicotinamide adenine dinucleotide phosphate - reduced + O2 + Stearoyl-CoA (n-C18:0CoA) -> 2 H2O + Nicotinamide adenine dinucleotide phosphate + Octadecenoyl-CoA (n-C18:1CoA)  (cytosol)
   Genes: WP_063023251.1

3. Malonyl-CoA Decarboxylase cytoplasmic, EC 4.1.1.9
   H+ + Malonyl-CoA -> Acetyl-CoA + CO2  (cytosol)
   Genes: WP_063021277.1

4. Fatty acid synthase  n C80   lumped reaction, EC 2.3.1.85
   Acetyl-CoA + 8 H+ + 3 Malonyl-CoA + 6 Nicotinamide adenine dinucleotide phosphate - reduced -> 3 CO2 + 4 Coenzyme A + 2 H2O + 6 Nicotinamide adenine dinucleotide phosphate + Octanoate (n-C8:0)  (cytosol)
   Genes: WP_063017877.1 and WP_063018546.1 and WP_063021671.1 and WP_084488805.1

5. Fatty acid synthase  n C100, EC 2.3.1.85
   3 H+ + Malonyl-CoA + 2 Nicotinamide adenine dinucleotide phosphate - reduced + Octanoate (n-C8:0) -> CO2 + Coenzyme A + Decanoate (n-C10:0) + H2O + 2 Nicotinamide adenine dinucleotide phosphate  (cytosol)
   Genes: WP_063017877.1 and WP_063018546.1 and WP_063021671.1 and WP_084488805.1

6. Fatty acid synthase  n C120, EC 2.3.1.85
   Decanoate (n-C10:0) + 3 H+ + Malonyl-CoA + 2 Nicotinamide adenine dinucleotide phosphate - reduced -> CO2 + Coenzyme A + Dodecanoate (n-C12:0) + H2O + 2 Nicotinamide adenine dinucleotide phosphate  (cytosol)
   Genes: WP_063017877.1 and WP_063018546.1 and WP_063021671.1 and WP_084488805.1

7. Fatty acid synthase  n C140, EC 2.3.1.85
   Dodecanoate (n-C12:0) + 3 H+ + Malonyl-CoA + 2 Nicotinamide adenine dinucleotide phosphate - reduced -> CO2 + Coenzyme A + H2O + 2 Nicotinamide adenine dinucleotide phosphate + Tetradecanoate (n-C14:0)  (cytosol)
   Genes: WP_063016205.1 or (WP_063017877.1 and WP_063018546.1 and WP_063021671.1 and WP_084488805.1)

8. Fatty acid oxidation (tetradecanoate)
   ATP + 7 Coenzyme A + 6 Flavin adenine dinucleotide oxidized + 6 H2O + 6 Nicotinamide adenine dinucleotide + Tetradecanoate (n-C14:0) -> 7 Acetyl-CoA + AMP + 6 Flavin adenine dinucleotide reduced + 6 H+ + 6 Nicotinamide adenine dinucleotide - reduced + Diphosphate  (cytosol)
   Genes: WP_063017438.1 and WP_063018944.1 and WP_063018946.1 and WP_063021811.1

9. Fatty acid synthase  n C160, EC 2.3.1.85
   3 H+ + Malonyl-CoA + 2 Nicotinamide adenine dinucleotide phosphate - reduced + Tetradecanoate (n-C14:0) -> CO2 + Coenzyme A + H2O + Hexadecanoate (n-C16:0) + 2 Nicotinamide adenine dinucleotide phosphate  (cytosol)
   Genes: WP_063017877.1 and WP_063018546.1 and WP_063021671.1 and WP_084488805.1

10. Fatty acid oxidation (n-C16:0)
   ATP + 8 Coenzyme A + 7 Flavin adenine dinucleotide oxidized + 7 H2O + Hexadecanoate (n-C16:0) + 7 Nicotinamide adenine dinucleotide -> 8 Acetyl-CoA + AMP + 7 Flavin adenine dinucleotide reduced + 7 H+ + 7 Nicotinamide adenine dinucleotide - reduced + Diphosphate  (cytosol)
   Genes: WP_063017438.1 and WP_063018944.1 and WP_063018946.1 and WP_063021811.1

11. Fatty acid synthase  n C180, EC 2.3.1.85
   3 H+ + Hexadecanoate (n-C16:0) + Malonyl-CoA + 2 Nicotinamide adenine dinucleotide phosphate - reduced -> CO2 + Coenzyme A + H2O + 2 Nicotinamide adenine dinucleotide phosphate + Octadecanoate (n-C18:0)  (cytosol)
   Genes: WP_063017877.1 and WP_063018546.1 and WP_063021671.1 and WP_084488805.1

12. Fatty acid oxidation (octadecanoate)
   ATP + 9 Coenzyme A + 8 Flavin adenine dinucleotide oxidized + 8 H2O + 8 Nicotinamide adenine dinucleotide + Octadecanoate (n-C18:0) -> 9 Acetyl-CoA + AMP + 8 Flavin adenine dinucleotide reduced + 8 H+ + 8 Nicotinamide adenine dinucleotide - reduced + Diphosphate  (cytosol)
   Genes: WP_063017438.1 and WP_063018944.1 and WP_063018946.1 and WP_063021811.1

13. FAS200
   3 H+ + Malonyl-CoA + 2 Nicotinamide adenine dinucleotide phosphate - reduced + Octadecanoate (n-C18:0) -> CO2 + Coenzyme A + H2O + 2 Nicotinamide adenine dinucleotide phosphate + Arachidic acid  (cytosol)
   Genes: WP_063017877.1 and WP_063018546.1 and WP_063021671.1 and WP_084488805.1

14. Fatty acid synthase  n C181
   4 H+ + Hexadecanoate (n-C16:0) + Malonyl-CoA + 3 Nicotinamide adenine dinucleotide phosphate - reduced + O2 -> CO2 + Coenzyme A + 3 H2O + 3 Nicotinamide adenine dinucleotide phosphate + Octadecenoate (n-C18:1)  (cytosol)
   Genes: WP_063017877.1 and WP_063018546.1 and WP_063021671.1 and WP_084488805.1

15. FAO10
   ATP + 9 Coenzyme A + 7 Flavin adenine dinucleotide oxidized + 8 H2O + 8 Nicotinamide adenine dinucleotide + Octadecenoate (n-C18:1) -> 9 Acetyl-CoA + AMP + 7 Flavin adenine dinucleotide reduced + 8 H+ + 8 Nicotinamide adenine dinucleotide - reduced + Diphosphate  (cytosol)
   Genes: WP_063017438.1 and WP_063018944.1 and WP_063018946.1 and WP_063021811.1

16. Fatty acid synthase  n C161
   4 H+ + Malonyl-CoA + 3 Nicotinamide adenine dinucleotide phosphate - reduced + O2 + Tetradecanoate (n-C14:0) -> CO2 + Coenzyme A + 3 H2O + Hexadecenoate (n-C16:1) + 3 Nicotinamide adenine dinucleotide phosphate  (cytosol)
   Genes: WP_063017877.1 and WP_063018546.1 and WP_063021671.1 and WP_084488805.1

17. FAO11
   ATP + 8 Coenzyme A + 6 Flavin adenine dinucleotide oxidized + 7 H2O + Hexadecenoate (n-C16:1) + 7 Nicotinamide adenine dinucleotide -> 8 Acetyl-CoA + AMP + 6 Flavin adenine dinucleotide reduced + 7 H+ + 7 Nicotinamide adenine dinucleotide - reduced + Diphosphate  (cytosol)
   Genes: WP_063017438.1 and WP_063018944.1 and WP_063018946.1 and WP_063021811.1

18. PLCD
   H2O + Phosphatidyl 1D myo inositol -> 1,2-Diacyl-sn-glycerol (dihexadecanoyl, n-C16:0) + H+ + 1D-myo-Inositol 1-phosphate  (cytosol)

19. PLIPA1E160, EC 3.1.1.32
   H2O + Phosphatidylethanolamine (dihexadecanoyl, n-C16:0) -> 2-Acyl-sn-glycero-3-phosphoethanolamine (n-C16:0) + H+ + Hexadecanoate (n-C16:0)  (cytosol)

20. PLIPA1E180, EC 3.1.1.32
   H2O + Phosphatidylethanolamine (dioctadecanoyl, n-C18:0) -> 2-Acyl-sn-glycero-3-phosphoethanolamine (n-C18:0) + H+ + Octadecanoate (n-C18:0)  (cytosol)

Genes: WP_063022117.1, WP_063023251.1, WP_063017438.1, WP_063018944.1, WP_063018946.1, WP_063021811.1, WP_063017877.1, WP_063018546.1, WP_063021671.1, WP_084488805.1, WP_063016205.1, WP_063021277.1

Subsystem: Fatty Acid Metabolism